Protein modification > glycosylation > N-linked glycosylation > oligosaccharyl transferase (OST) complex
Micromonas commoda, MapMan bin assignment (PLAZA 5.0)

Identifier: 18.1.1.5
Parent bin: Protein modification > glycosylation > N-linked glycosylation
Child terms with annotated genes: Protein modification > glycosylation > N-linked glycosylation > oligosaccharyl transferase (OST) complex > component STT3 (1)

Protein modification > glycosylation > N-linked glycosylation > oligosaccharyl transferase (OST) complex > component STT3 (1):
- MCO05G380
